MapMan bin: Cellular respiration > oxidative phosphorylation > cytochrome c > CCM cytochrome c maturation system (system I) > CcmABC complex > ATP-binding component CcmA
Species: Quercus lobata
Database: MapMan bin assignment (PLAZA 5.0)
Identifier: 2.4.4.2.1.1
Parent bin: Cellular respiration > oxidative phosphorylation > cytochrome c > CCM cytochrome c maturation system (system I) > CcmABC complex

Genes assigned to this bin (1):
- ABCI1 (non-intrinsic ABC protein 10)
